Organism: Ceratophyllum demersum
Source: MapMan bin assignment (PLAZA 5.0)

Electron supply (12):
CDE04G2035, CDE02G2860, CDE07G0148, CDE09G0494, CDE08G1487, CDE04G2232, CDE02G2349, CDE10G1337, CDE07G2049, CDE11G1111, CDE04G0956, CDE10G0343

Delta-9 stearoyl-ACP desaturase (4):
CDE06G2202, CDE08G1511, CDE09G1091, CDE02G1702

Delta-12/delta-15 desaturase (5):
CDE07G0200, CDE04G2183, CDE04G1750, CDE08G1055, CDE01G0289

Trans-delta-3-hexadecenoic phosphatidylglycerol desaturase (2):
CDE05G0277, CDE05G0281

Delta-7/delta-9 desaturase (1):
CDE04G1745

MapMan bin: Lipid metabolism > fatty acid biosynthesis > fatty acid desaturation
Identifier: 5.1.7
Parent bin: Lipid metabolism > fatty acid biosynthesis
Child terms with annotated genes: Lipid metabolism > fatty acid biosynthesis > fatty acid desaturation > electron supply (12); Lipid metabolism > fatty acid biosynthesis > fatty acid desaturation > delta-9 stearoyl-ACP desaturase (4); Lipid metabolism > fatty acid biosynthesis > fatty acid desaturation > delta-12/delta-15 fatty acid desaturase (FAD2/3/6-8) (5); Lipid metabolism > fatty acid biosynthesis > fatty acid desaturation > trans-delta-3-hexadecenoic acid phosphatidylglycerol desaturase (FAD4) (2); Lipid metabolism > fatty acid biosynthesis > fatty acid desaturation > delta-7/delta-9 fatty acid desaturase (FAD5/ADS) (1)
